Organism: Pelagomonas calceolata. Proteins placed by automatic annotation (unreviewed entries).

Member: 2-methoxy-6-polyprenyl-1,4-benzoquinol methylase (EC 2.1.1.201). Genes: PECAL_2P11090 (A0A8J2SCT7), PECAL_6P01440 (A0A8J2T1L0)
  a 2-methoxy-6-(all-trans-polyprenyl)benzene-1,4-diol + S-adenosyl-L-methionine = a 5-methoxy-2-methyl-3-(all-trans-polyprenyl)benzene-1,4-diol + S-adenosyl-L-homocysteine + H(+) [RHEA:28286]
Member: 4-hydroxybenzoate polyprenyltransferase (EC 2.5.1.39). Genes: PECAL_5P12530 (A0A8J2WQN8)
  an all-trans-polyprenyl diphosphate + 4-hydroxybenzoate = a 4-hydroxy-3-(all-trans-polyprenyl)benzoate + diphosphate [RHEA:44504]
Member: 4-hydroxy-3-methoxy-5-polyprenylbenzoate decarboxylase (EC 4.1.1.130). Genes: PECAL_5P03530 (A0A8J2X5E2)
  a 4-hydroxy-3-methoxy-5-(all-trans-polyprenyl)benzoate + H(+) = a 2-methoxy-6-(all-trans-polyprenyl)phenol + CO2 [RHEA:81179]
Other members. Genes: PECAL_1P18270 (A0A8J2S725)

Pathway: ubiquinone biosynthesis (cofactor biosynthesis) in Pelagomonas calceolata.
